Purine nucleoside salvage in Eubacterium barkeri

Class: Purine metabolism. Proteins placed by automatic annotation (unreviewed entries).

Member: purine-nucleoside phosphorylase (EC 2.4.2.1). Genes: SAMN04488579_1169 (A0A1H3H0V8)
  a purine D-ribonucleoside + phosphate = a purine nucleobase + alpha-D-ribose 1-phosphate [RHEA:19805]
